Agmatine biosynthesis in Modicisalibacter xianhensis

Class: Amine and polyamine biosynthesis. Proteins placed by automatic annotation (unreviewed entries).

Sub-pathway: agmatine from L-arginine
Step 1 of 1: arginine decarboxylase (EC 4.1.1.19). Genes: speA (SAMN04487959_105202, A0A1I3AWR3)
  L-arginine + H(+) = agmatine + CO2 [RHEA:17641]
